# Inositol phosphate metabolism - Halopseudomonas aestusnigri
KEGG pathway haes00562
Organism: Halopseudomonas aestusnigri (Prokaryotes > Bacteria > other Gammaproteobacteria > Halopseudomonas)
The steps and any description are KEGG's general ones. This genome's genes are matched to them by orthology.
Class: Metabolism > Carbohydrate metabolism

## Reactions
1D-myo-Inositol 3-phosphate => myo-Inositol. 1D-myo-Inositol 3-phosphate + H2O <=> myo-Inositol + Orthophosphate (R01187, EC 3.1.3.25). Catalysed by myo-inositol-1(or 4)-monophosphatase: suhB (LO767_02135), LO767_09965.
Inositol 1-phosphate => myo-Inositol. Inositol 1-phosphate + H2O <=> myo-Inositol + Orthophosphate (R01185, EC 3.1.3.25). Catalysed by myo-inositol-1(or 4)-monophosphatase: suhB, LO767_09965.
3-Oxopropanoate => Acetyl-CoA. 3-Oxopropanoate + CoA + NAD+ <=> Acetyl-CoA + CO2 + NADH + H+ (R00705, EC 1.2.1.18, 1.2.1.27). Catalysed by malonate-semialdehyde dehydrogenase (acetylating) / methylmalonate-semialdehyde dehydrogenase: LO767_09975.
3-Oxopropanoate => Acetyl-CoA. 3-Oxopropanoate + CoA + NADP+ <=> Acetyl-CoA + CO2 + NADPH + H+ (R00706, EC 1.2.1.18). Catalysed by malonate-semialdehyde dehydrogenase (acetylating) / methylmalonate-semialdehyde dehydrogenase: LO767_09975.
Glycerone phosphate => D-Glyceraldehyde 3-phosphate. D-Glyceraldehyde 3-phosphate <=> Glycerone phosphate (R01015, EC 5.3.1.1). Catalysed by triosephosphate isomerase (TIM): tpiA (LO767_13535).
myo-Inositol 4-phosphate => myo-Inositol. myo-Inositol 4-phosphate + H2O <=> myo-Inositol + Orthophosphate (R01186, EC 3.1.3.25). Catalysed by myo-inositol-1(or 4)-monophosphatase: suhB, LO767_09965.
